Pathway: Acarbose and validamycin biosynthesis - Streptococcus anginosus SA1
KEGG pathway sans00525
Organism: Streptococcus anginosus SA1 (Prokaryotes > Bacteria > Bacilli > Streptococcus)
Derived from the reference map by orthology, which does not show that the pathway is active here.
Class: Metabolism > Biosynthesis of other secondary metabolites

## Reactions
D-Glucose 1-phosphate => dTDP-glucose. dTTP + D-Glucose 1-phosphate <=> Diphosphate + dTDP-glucose (R02328, EC 2.7.7.24). Catalysed by glucose-1-phosphate thymidylyltransferase: DK43_06880.
dTDP-glucose => dTDP-4-oxo-6-deoxy-D-glucose. dTDP-glucose <=> dTDP-4-oxo-6-deoxy-D-glucose + H2O (R06513, EC 4.2.1.46). Catalysed by dTDP-glucose 4,6-dehydratase: DK43_06870.

## Compounds on the reference map, across all species
D-Glucose 1-phosphate; dTDP-glucose; dTDP-4-amino-4,6-dideoxy-D-glucose; Acarbose; dTDP-4-oxo-6-deoxy-D-glucose; Validamycin A; 2-epi-5-epi-Valiolone; 2-epi-5-epi-Valiolone 7-phosphate; 5-epi-Valiolone 7-phosphate; 5-epi-Valiolone; 2-Keto-5-epi-valiolone; Valienone; Valienone 7-phosphate; Salbostatin; Cetoniacytone A; Validoxylamine A; alpha-D-Sedoheptulopyranose 7-phosphate; Acarbose 7IV-phosphate; 5-epi-Valiolol 7-phosphate; 1-epi-Valienol 7-phosphate; 1,7-Diphospho-1-epi-valienol; NDP-1-epi-valienol 7-phosphate; dTDP-acarviose-7-phosphate; 1-epi-Valienol 1-phosphate; NDP-1-epi-valienol; Salbostatin 6'-phosphate; Validamine 7-phosphate; Validone 7-phosphate; Validoxylamine A 7'-phosphate; 2-Amino-5-epi-valiolone; 2-Aminovalienone; Cetoniacytone B; Validamycin B; Valienol 1-phosphate; GDP-valienol; Valienol 7-phosphate

## Related pathways
Pentose phosphate pathway; Amino sugar and nucleotide sugar metabolism
